superpathway of cytosolic glycolysis (plants), pyruvate dehydrogenase and TCA cycle

Organism: Theobroma cacao
Source: CocoaCyc enzyme list, placed on PMN pathways by enzyme name (computationally predicted pathway/genome database)

Reaction steps:
[glycolysis IV (plant cytosol)]
1. ATP + β-D-fructofuranose 6-phosphate => H+ + ADP + β-D-fructofuranose 1,6-bisphosphate (EC 2.7.1.11; 6PFRUCTPHOS-RXN)
   enzyme: 6-phosphofructokinase, encoded by Thecc.03G148800, Thecc.01G092600, Thecc.09G048800, Thecc.06G243000, Thecc.05G221400, Thecc.06G102100, Thecc.09G097000
2. β-D-fructofuranose 6-phosphate + diphosphate => H+ + phosphate + β-D-fructofuranose 1,6-bisphosphate (EC 2.7.1.90; 2.7.1.90-RXN)
   enzyme: diphosphate:fructose-6-phosphate 1-phosphotransferase, encoded by Thecc.01G180900, Thecc.06G228800, Thecc.08G098300, Thecc.06G138500
3. β-D-fructofuranose 1,6-bisphosphate <=> glycerone phosphate + D-glyceraldehyde 3-phosphate (EC 4.1.2.13; F16ALDOLASE-RXN)
   enzyme: fructose-bisphosphate aldolase, encoded by Thecc.07G006800, Thecc.02G075500, Thecc.02G214600, Thecc.01G022700, Thecc.05G081600
   follows step 1
4. glycerone phosphate <=> D-glyceraldehyde 3-phosphate (EC 5.3.1.1; TRIOSEPISOMERIZATION-RXN)
   enzyme: triose-phosphate isomerase, encoded by Thecc.10G041200, Thecc.02G067100, Thecc.09G320900
5. D-glyceraldehyde 3-phosphate + phosphate + NAD+ <=> H+ + 3-phospho-D-glyceroyl phosphate + NADH (EC 1.2.1.12; GAPOXNPHOSPHN-RXN)
   enzyme: glyceraldehyde-3-phosphate dehydrogenase, encoded by Thecc.08G063200, Thecc.07G185000, Thecc.02G273500, Thecc.03G124300, Thecc.04G052700, Thecc.04G028100
   follows step 3
6. 3-phospho-D-glyceroyl phosphate + ADP <=> 3-phospho-D-glycerate + ATP (EC 2.7.2.3; PHOSGLYPHOS-RXN)
   enzyme: phosphoglycerate kinase, encoded by Thecc.07G179100, Thecc.07G179200, Thecc.05G065100
7. D-glyceraldehyde 3-phosphate + NADP+ + H2O => 2 H+ + 3-phospho-D-glycerate + NADPH (EC 1.2.1.9; 1.2.1.9-RXN)
   enzyme: NADP-dependent glyceraldehyde-3-phosphate dehydrogenase, encoded by Thecc.09G033100, Thecc.09G017000
   follows step 4
8. 3-phospho-D-glycerate <=> 2-phospho-D-glycerate (EC 5.4.2.12; 3PGAREARR-RXN)
   enzyme: 2,3-bisphosphoglycerate-independent phosphoglycerate mutase, encoded by Thecc.10G133200, Thecc.07G119800, Thecc.04G001100, Thecc.04G170500, Thecc.04G001000
   follows step 6
9. 2-phospho-D-glycerate <=> phosphoenolpyruvate + H2O (EC 4.2.1.11; 2PGADEHYDRAT-RXN)
   enzyme: enolase, encoded by Thecc.03G161200, Thecc.09G308200, Thecc.03G113500, Thecc.05G088500, Thecc.05G080300
10. H+ + phosphoenolpyruvate + ADP => pyruvate + ATP (EC 2.7.1.40; PEPDEPHOS-RXN)
   enzyme: pyruvate kinase, encoded by Thecc.09G198100, Thecc.01G269100, Thecc.10G096200, Thecc.02G120700, Thecc.05G254700, Thecc.03G232400, Thecc.03G189300, Thecc.05G078600, Thecc.03G194500, Thecc.03G189800, Thecc.05G139100, Thecc.02G151500, Thecc.04G241800
[pyruvate decarboxylation to acetyl CoA]
11. coenzyme A + a [pyruvate dehydrogenase E2 protein] N6-S-acetyldihydrolipoyl-L-lysine => acetyl-CoA + a [pyruvate dehydrogenase E2 protein] N6-dihydrolipoyl-L-lysine (EC 2.3.1.12; RXN0-1133)
   enzyme: lipoate acetyltransferase, encoded by Thecc.10G094600, Thecc.02G357000, Thecc.06G115500, Thecc.08G181400
   follows step 13
12. a [pyruvate dehydrogenase E2 protein] N6-dihydrolipoyl-L-lysine + NAD+ => a [pyruvate dehydrogenase E2 protein] N6-lipoyl-L-lysine + NADH + H+ (EC 1.8.1.4; RXN0-1132)
   enzyme: dihydrolipoamide dehydrogenase, encoded by Thecc.04G308000, Thecc.04G297100, Thecc.09G117100
13. pyruvate + a [pyruvate dehydrogenase E2 protein] N6-lipoyl-L-lysine + H+ => a [pyruvate dehydrogenase E2 protein] N6-S-acetyldihydrolipoyl-L-lysine + CO2 (EC 1.2.4.1; RXN0-1134)
   enzyme: pyruvate:[dihydrolipoyllysine-residue acetyltransferase]-lipoyllysine 2-oxidoreductase, encoded by Thecc.01G333300, Thecc.02G238800, Thecc.03G136400, Thecc.02G197500, Thecc.06G148900, Thecc.03G136500
[TCA cycle II (plants and fungi)]
14. fumarate + H2O <=> (S)-malate (EC 4.2.1.2; FUMHYDR-RXN)
   enzyme: fumarase C, encoded by Thecc.01G306500
   follows step 22
15. (S)-malate + NAD+ <=> oxaloacetate + NADH + H+ (EC 1.1.1.37; MALATE-DEH-RXN)
   enzyme: malate dehydrogenase, encoded by Thecc.10G088900, Thecc.06G174300, Thecc.10G002100, Thecc.07G104800, Thecc.01G080800, Thecc.03G089000, Thecc.09G101700, Thecc.01G365100, Thecc.01G386900, Thecc.04G255200, Thecc.06G099400, Thecc.09G047400, Thecc.02G035100
16. acetyl-CoA + H2O + oxaloacetate => citrate + coenzyme A + H+ (EC 2.3.3.3, 2.3.3.16, 2.3.3.1; CITSYN-RXN)
   enzyme: citrate synthase, encoded by Thecc.01G158700, Thecc.01G416600
17. citrate <=> cis-aconitate + H2O (EC 4.2.1.3; ACONITATEDEHYDR-RXN)
   enzyme: aconitase, encoded by Thecc.07G035500, Thecc.07G035200, Thecc.07G035600, Thecc.07G038500, Thecc.01G011700, Thecc.02G314600
18. cis-aconitate + H2O <=> D-threo-isocitrate (EC 4.2.1.3; ACONITATEHYDR-RXN)
   enzyme: aconitase, encoded by Thecc.07G035500, Thecc.07G035200, Thecc.07G035600, Thecc.07G038500, Thecc.01G011700, Thecc.02G314600
19. NAD+ + D-threo-isocitrate => 2-oxoglutarate + NADH + CO2 (EC 1.1.1.286, 1.1.1.41; ISOCITRATE-DEHYDROGENASE-NAD+-RXN)
   enzyme: isocitrate dehydrogenase, encoded by Thecc.07G192900, Thecc.02G047200, Thecc.02G045300, Thecc.01G007300, Thecc.05G062500, Thecc.04G000800, Thecc.04G014100
20. 2-oxoglutarate + coenzyme A + NAD+ => succinyl-CoA + CO2 + NADH (EC 1.2.1.105; 2OXOGLUTARATEDEH-RXN)
   no enzyme is linked to this step in the database
21. succinyl-CoA + ADP + phosphate <=> succinate + coenzyme A + ATP (EC 6.2.1.5; SUCCCOASYN-RXN)
   enzyme: succinyl-CoA synthetase, encoded by Thecc.01G253900, Thecc.02G158000
22. an electron-transfer quinone + succinate [in] <=> an electron-transfer quinol + fumarate [in] (EC 1.3.5.1; RXN-14971; location: inner membrane (sensu Gram-negative Bacteria))
   enzyme: succinate dehydrogenase, encoded by Thecc.01G036800, Thecc.08G011300, Thecc.03G005900, Thecc.01G103400, Thecc.01G345800, Thecc.09G268300, Thecc.04G026800

Genes (104): Thecc.03G148800, Thecc.01G092600, Thecc.09G048800, Thecc.06G243000, Thecc.05G221400, Thecc.06G102100, Thecc.09G097000, Thecc.01G180900, Thecc.06G228800, Thecc.08G098300, Thecc.06G138500, Thecc.07G006800, Thecc.02G075500, Thecc.02G214600, Thecc.01G022700, Thecc.05G081600, Thecc.10G041200, Thecc.02G067100, Thecc.09G320900, Thecc.08G063200, Thecc.07G185000, Thecc.02G273500, Thecc.03G124300, Thecc.04G052700, Thecc.04G028100, Thecc.07G179100, Thecc.07G179200, Thecc.05G065100, Thecc.09G033100, Thecc.09G017000, Thecc.10G133200, Thecc.07G119800, Thecc.04G001100, Thecc.04G170500, Thecc.04G001000, Thecc.03G161200, Thecc.09G308200, Thecc.03G113500, Thecc.05G088500, Thecc.05G080300, Thecc.09G198100, Thecc.01G269100, Thecc.10G096200, Thecc.02G120700, Thecc.05G254700, Thecc.03G232400, Thecc.03G189300, Thecc.05G078600, Thecc.03G194500, Thecc.03G189800, Thecc.05G139100, Thecc.02G151500, Thecc.04G241800, Thecc.10G094600, Thecc.02G357000, Thecc.06G115500, Thecc.08G181400, Thecc.04G308000, Thecc.04G297100, Thecc.09G117100, Thecc.01G333300, Thecc.02G238800, Thecc.03G136400, Thecc.02G197500, Thecc.06G148900, Thecc.03G136500, Thecc.01G306500, Thecc.10G088900, Thecc.06G174300, Thecc.10G002100, Thecc.07G104800, Thecc.01G080800, Thecc.03G089000, Thecc.09G101700, Thecc.01G365100, Thecc.01G386900, Thecc.04G255200, Thecc.06G099400, Thecc.09G047400, Thecc.02G035100, Thecc.01G158700, Thecc.01G416600, Thecc.07G035500, Thecc.07G035200, Thecc.07G035600, Thecc.07G038500, Thecc.01G011700, Thecc.02G314600, Thecc.07G192900, Thecc.02G047200, Thecc.02G045300, Thecc.01G007300, Thecc.05G062500, Thecc.04G000800, Thecc.04G014100, Thecc.01G253900, Thecc.02G158000, Thecc.01G036800, Thecc.08G011300, Thecc.03G005900, Thecc.01G103400, Thecc.01G345800, Thecc.09G268300, Thecc.04G026800

Identifier: PWY-5464
Pathway class: Generation of Precursor Metabolites and Energy
Sub-pathways: TCA cycle II (plants and fungi); glycolysis IV (plant cytosol); pyruvate decarboxylation to acetyl CoA
Linked pathways: β-D-fructofuranose 6-phosphate -> sucrose degradation III (sucrose invertase)
Expected taxonomic range: Viridiplantae
Evidence in the reference record: author statement, experimental
References: PMID 16798850

Summary (from the reference record of this pathway):
The glycolysis pathway represented here is also known as the 'Embden-Meyerhof-Parnas pathway'. First identified in yeast cells and mammalian tissue, it is now also seen as the 'central' metabolic pathway in plants, and can be found, if at least in part, in all organisms. Glycolysis has evolved as a catabolic anaerobic pathway that fulfills two essential functions: i) it oxidizes hexoses to generate ATP, reductants and pyruvate, and ii) it is an amphibolic pathway (pathway that involves both catabolism and anabolism) because it can reversibly produce hexoses from various low-molecular weight molecules. The ultimate purpose of the pathway is to convert carbon in its reduced form in storage carbohydrates (e.g. glycogen, starch and simpler carbohydrates such as sucrose, D-glucose and D-galactose). In plants, glycolysis is the predominant pathway fueling respiration (see TCA cycle) because, unlike animal mitochondria, plant mitochondria rarely respire fatty acids. In plants, this pathway occurs in two different subcellular locations: the cytosol and plastids, which are the sites of sucrose degradation III and starch degradation II, respectively. Whereas the plastidic glycolysis pathway (see glycolysis I) is identical to the conventional microbial glycolysis, the cytosolic pathway (i.e. this pathway) is slightly modified. These pathways can interact with one another though the action of highly selective transporters present in the inner plastid envelope. In chloroplasts in the dark, as well as in plastids of non-photosynthetic tissues, the primary function of glycolysis I is the degradation of starch to generate carbon skeletons, reductants and ATP for anabolic pathways such as that of fatty acid biosynthesis initiation I via acetyl-CoA biosynthesis (from pyruvate). In the cytosol, the same products are generated from the degradation of sucrose. The pathway starts with β-D-glucose-6-phosphate, which is made available from a variety of sources (in the plant plastids, it results from starch degradation II). The first committed step of glycolysis is the reversible conversion of β-D-glucose-6-phosphate into D-fructose-6-phosphate by an hexose phosphate isomerase, which changes the pyranose configuration of glucose into the furanose configuration of fructose. The second step is catalyzed by a phosphofructokinase in the presence of ATP; this step is irreversible (in the cytosol of plants, see sucrose degradation III, an alternative enzyme uses diphosphate instead of ATP). The third step is catalyzed by an aldolase which cleaves fructose-1,6-bisphosphate into interconvertable (they are keto-enol tautomers) two three-carbon fragments: D-glyceraldehyde-3-phosphate and dihydroxyacetone phosphate. The interconversion of these tautomers is facilitated by a triose phosphate isomerase. The following reaction, which adds one phosphate residue to D-glyceraldehyde-3-phosphate to form 1,3-bisphospho-D-glycerate, is freely reversible and requires NAD+ and phosphate. The next step releases one molecule of ATP during the conversion of 1,3-bisphospho-D-glycerate into 3-phospho-D-glycerate by a Mg2+-dependent glyceraldehyde-3-phosphate kinase. The next step requires little energy change and leads to the reversible transfer of a phosphate group from the 3- to the 2-hydroxyl group of glycerate, leading to the formation of 2-phospho-D-glycerate. The removal of a molecule of water by an enolase in the presence of Mg2+ converts 2-phospho-D-glycerate into phosphoenolpyruvate. The final step of glycolysis involves the ketolization of phosphoenolpyruvate to pyruvate by a pyruvate kinase, leading to the release of a molecule of ATP. In the cytosol, there are two alternative reactions to the plastidic pathway: EC 2.7.1.90 and EC 1.2.1.9. The former represents an alternative to EC 2.7.1.11; this reaction utilizes diphosphate rather than ATP to convert D-fructose-6-phosphate to fructose-1,6-bisphosphate. The plant cytosol lacks soluble inorganic alkaline pyrophosphatases (PPiases) and, consequently, contains higher concentrations of diphosphate (up to 0.3 mM ). It has been proposed that the utilization of pyrophosphate rather than that of ATP in glycolysis is favored under nutritional Pi deprivation or oxygen deficiency [PMID 15012287]. The latter reaction, EC 1.2.1.9, provides a bypass between D-glyceraldehyde-3-phosphate and 3-phospho-D-glycerate, which allows for their conversion without phosphorylation by a non-phosphorylating glyceraldehyde 3-P dehydrogenase [PMID 15012287, 16927206]. This reaction produces NADPH but not ATP. The overall process, which requires the initial investment of one molecule of ATP to produce fructose-1,6-bisphosphate, yields four molecules of ATP and two molecules of NADH for every molecule of hexose fed to the system. The fate of the final product of glycolysis, pyruvate, depends on the state of the oxygen supply and can be consumed, for example, by the TCA cycle via the formation acetyl-CoA in aerobic conditions, or degraded to ethanol or lactate under anaerobic conditions (see sucrose degradation to ethanol and lactate (anaerobic)).
